AGORA2 Helicobacter apodemus SCJK1: Methionine and cysteine metabolism
Organism: Helicobacter apodemus SCJK1
16 reactions and 10 genes.
Reactions are grouped by the subsystem they have in other AGORA2 strains.

1. Methyltransferase (5MTHCYST), EC 2.1.1.-
   5 Methyltetrahydropteroyltri L glutamate + S-Adenosyl-L-homocysteine + H+ ⇌ S-Adenosyl-L-methionine + Tetrahydropteroyltri L glutamate  (cytoplasm)
   Genes: CDV25_RS07485

2. O-Acetyl-L-homoserine acetate-lyase (AHSERL3), EC 2.5.1.49
   O-Acetyl-L-homoserine + Reduced thioredoxin + thiosulfate(2-) ⇌ Acetate + H+ + L-homocysteine + Sulfite + Oxidized thioredoxin  (cytoplasm)
   Genes: CDV25_RS03850

3. cysteine synthase (Thiosulfate) (CYSS3r), EC 2.5.1.47
   O-Acetyl-L-serine + Reduced thioredoxin + thiosulfate(2-) ⇌ Acetate + L-cysteine + H+ + Sulfite + Oxidized thioredoxin  (cytoplasm)
   Genes: CDV25_RS00700

4. Cysteine Desulfhydrase (CYSDS), EC 4.4.1.1
   L-cysteine + H2O → Hydrogen sulfide + Ammonium + Pyruvate  (cytoplasm)
   Genes: CDV25_RS08770

5. O-acetylhomoserine (thiol)-lyase (AHSERL2), EC 2.5.1.49
   O-Acetyl-L-homoserine + Hydrogen sulfide → Acetate + H+ + L-homocysteine  (cytoplasm)
   Genes: CDV25_RS03850

6. Cystathionine Beta-Synthase (CYSTS), EC 4.2.1.22
   L-homocysteine + L-serine → L-cystathionine + H2O  (cytoplasm)

7. Cystathionine G-Lyase (CYSTGL), EC 4.4.1.1
   L-cystathionine + H2O → 2-Oxobutanoate + L-cysteine + Ammonium  (cytoplasm)
   Genes: CDV25_RS08770

8. 5-MethyltetrahydrofolateL-homocysteine S-methyltransferase (METSr), EC 2.1.1.13
   5-Methyltetrahydrofolate + L-homocysteine ⇌ H+ + L-methionine + 5,6,7,8-Tetrahydrofolate  (cytoplasm)
   Genes: CDV25_RS03460

9. Methionine Adenosyltransferase (METAT), EC 2.5.1.6
   ATP + H2O + L-methionine → S-Adenosyl-L-methionine + phosphate + Diphosphate  (cytoplasm)
   Genes: CDV25_RS05620

10. L-methionine-S-oxide reductase, reversible (METSOXR1r), EC 1.8.4.13, 1.8.4.14
   L-Methionine Sulfoxide + Reduced thioredoxin ⇌ H2O + L-methionine + Oxidized thioredoxin  (cytoplasm)
   Genes: CDV25_RS07120

11. 5 methyltetrahydropteroyltriglutamate homocysteine S methyltransferase (MTHPTGHM), EC 2.1.1.14
   5 Methyltetrahydropteroyltri L glutamate + L-homocysteine → L-methionine + Tetrahydropteroyltri L glutamate  (cytoplasm)
   Genes: CDV25_RS07485

12. cysteine synthase (CYSS), EC 2.5.1.47
   O-Acetyl-L-serine + Hydrogen sulfide → Acetate + L-cysteine + H+  (cytoplasm)
   Genes: CDV25_RS00700

13. O-succinylhomoserine lyase (H2S), irreversible (SHSL2), EC 4.2.99.9
   Hydrogen sulfide + O-Succinyl-L-homoserine → H+ + L-homocysteine + Succinate  (cytoplasm)
   Genes: CDV25_RS03850

14. homoserine O-succinyltransferase (HSST), EC 2.3.1.46
   L-homoserine + Succinyl-CoA → CoA + O-Succinyl-L-homoserine  (cytoplasm)
   Genes: CDV25_RS03845

15. S-ribosylhomocysteine cleavage enzyme (RHCCE), EC 4.4.1.21
   S-Ribosyl-L-homocysteine → 4,5-dihydroxy-2,3-pentanedione + L-homocysteine  (cytoplasm)
   Genes: CDV25_RS05390

16. Serine acetyltransferase (EC 2.3.1.30) (SERATi)
   Acetyl-CoA + L-serine → O-Acetyl-L-serine + CoA  (cytoplasm)
   Genes: CDV25_RS03435

Genes: CDV25_RS07485, CDV25_RS03850, CDV25_RS08770, CDV25_RS00700, CDV25_RS03845, CDV25_RS05620, CDV25_RS07120, CDV25_RS03460, CDV25_RS05390, CDV25_RS03435